7,8-dihydroneopterin triphosphate biosynthesis in Shewanella pealeana ATCC 700345

Class: Cofactor biosynthesis. Proteins placed by automatic annotation (unreviewed entries).

Sub-pathway: 7,8-dihydroneopterin triphosphate from GTP
Step 1 of 1: GTP cyclohydrolase I (EC 3.5.4.16). Genes: folE (Spea_3842, A8H9B5)
  GTP + H2O = 7,8-dihydroneopterin 3'-triphosphate + formate + H(+) [RHEA:17473]
